Cholesterol metabolism in Leuconostoc gelidum KCTC 3527
Subsystem of AGORA2 Leuconostoc gelidum KCTC 3527, a genome-scale metabolic model of Leuconostoc gelidum KCTC 3527, version 2.01. It holds 4 reactions and 3 genes.
Reactions are grouped by the subsystem they have in other AGORA2 strains.

reaction | equation | compartment | EC | gene rule | PMID
DMATT: Dimethylallyltranstransferase | Dimethylallyl diphosphate + Isopentenyl diphosphate → Geranyl diphosphate + Diphosphate | cytoplasm | 2.5.1.1 | unknown gene and EUI_RS0105070 and unknown genes | -
GRTT: Geranyltranstransferase | Geranyl diphosphate + Isopentenyl diphosphate → Farnesyl diphosphate + Diphosphate | cytoplasm | 2.5.1.10 | (unknown gene and EUI_RS0105070 and unknown genes or EUI_RS0105070 | -
FRTT: Farnesyltranstransferase | Farnesyl diphosphate + Isopentenyl diphosphate → 2-trans,6-trans,10-trans-geranylgeranyl diphosphate(3-) + Diphosphate | cytoplasm | 2.5.1.29 | EUI_RS0109805 | -
FT: Farnesyltranstransferase (Trans, Trans, Cis-Geranylgeranyl Diphosphate-Generating) | Farnesyl diphosphate + Isopentenyl diphosphate → Diphosphate + trans,trans,cis-Geranylgeranyl diphosphate | cytoplasm | 2.5.1.- | EUI_RS0108130 | -